Pathway: Arginine biosynthesis - Caldichromatium japonicum
KEGG pathway cjap00220
Organism: Caldichromatium japonicum (Prokaryotes > Bacteria > other Gammaproteobacteria > Caldichromatium)
Projected from a reference pathway through KEGG orthologs, so not all of it need apply to this organism.
Class: Metabolism > Amino acid metabolism

Ornithine biosynthesis, glutamate => ornithine (module M00028, complete in this genome):
Step 1: L-Glutamate => N-Acetyl-L-glutamate. Acetyl-CoA + L-Glutamate <=> CoA + N-Acetyl-L-glutamate (R00259, EC 2.3.1.1). Catalysed by glutamate N-acetyltransferase / amino-acid N-acetyltransferase: argJ (GWK36_10705); amino-acid N-acetyltransferase: GWK36_06765.
Step 2: N-Acetyl-L-glutamate => N-Acetyl-L-glutamate 5-phosphate. ATP + N-Acetyl-L-glutamate <=> ADP + N-Acetyl-L-glutamate 5-phosphate (R02649, EC 2.7.2.8). Catalysed by acetylglutamate kinase: argB (GWK36_14455).
Step 3: N-Acetyl-L-glutamate 5-phosphate => N-Acetyl-L-glutamate 5-semialdehyde. N-Acetyl-L-glutamate 5-semialdehyde + Orthophosphate + NADP+ <=> N-Acetyl-L-glutamate 5-phosphate + NADPH + H+ (R03443, EC 1.2.1.38). Catalysed by N-acetyl-gamma-glutamyl-phosphate reductase: GWK36_12250.
Step 4: N-Acetyl-L-glutamate 5-semialdehyde => N-Acetylornithine. N-Acetylornithine + 2-Oxoglutarate <=> N-Acetyl-L-glutamate 5-semialdehyde + L-Glutamate (R02283, EC 2.6.1.11). Catalysed by acetylornithine/N-succinyldiaminopimelate aminotransferase: GWK36_13785.
Step 5: N-Acetylornithine => L-Ornithine. N-Acetylornithine + H2O <=> Acetate + L-Ornithine (R00669, EC 3.5.1.16). Catalysed by acetylornithine deacetylase: argE (GWK36_00815). Alternatively: N-Acetylornithine + L-Glutamate <=> L-Ornithine + N-Acetyl-L-glutamate (R02282, EC 2.3.1.35). Catalysed by glutamate N-acetyltransferase / amino-acid N-acetyltransferase: argJ.

Arginine biosynthesis, ornithine => arginine (module M00844, complete in this genome):
Step 1: Carbamoyl phosphate + L-Ornithine => L-Citrulline. Carbamoyl phosphate + L-Ornithine <=> Orthophosphate + L-Citrulline (R01398, EC 2.1.3.3). Catalysed by ornithine carbamoyltransferase: argF (GWK36_13790).
Step 2: L-Citrulline + L-Aspartate => N-(L-Arginino)succinate. ATP + L-Citrulline + L-Aspartate <=> AMP + Diphosphate + N-(L-Arginino)succinate (R01954, EC 6.3.4.5). Catalysed by argininosuccinate synthase: GWK36_03650.
Step 3: N-(L-Arginino)succinate => L-Arginine + Fumarate. N-(L-Arginino)succinate <=> Fumarate + L-Arginine (R01086, EC 4.3.2.1). Catalysed by argininosuccinate lyase: argH (GWK36_12510).

Ornithine-ammonia cycle (module M00978, partly present):
Step 1: Ammonia => L-Glutamine. ATP + L-Glutamate + Ammonia <=> ADP + Orthophosphate + L-Glutamine (R00253, EC 6.3.1.2). Catalysed by glutamine synthetase: GWK36_14420.
Step 2: L-Glutamine => Carbamoyl phosphate. 2 ATP + L-Glutamine + HCO3- + H2O <=> 2 ADP + Orthophosphate + L-Glutamate + Carbamoyl phosphate (R00575, EC 6.3.5.5). Catalysed by carbamoyl-phosphate synthase large subunit: carB (GWK36_05140); carbamoyl-phosphate synthase small subunit: carA (GWK36_05135).
Step 3: Carbamoyl phosphate => L-Citrulline. Reaction R01398 (argF), as in step 1 of module M00844.
Step 4: L-Citrulline => N-(L-Arginino)succinate. Reaction R01954 (GWK36_03650), as in step 2 of module M00844.
Step 5: N-(L-Arginino)succinate => L-Arginine. Reaction R01086 (argH), as in step 3 of module M00844.
Step 6: L-Arginine => CO2 + Ammonia. Reaction R13308. No gene is listed for this step.

Further reactions:
  N-Acetyl-L-citrulline => L-Citrulline. N-Acetyl-L-citrulline + H2O <=> Acetate + L-Citrulline (R09107, EC 3.5.1.16). Catalysed by acetylornithine deacetylase: argE.
  L-Glutamine => Ammonia. L-Glutamine + H2O <=> L-Glutamate + Ammonia (R00256, EC 6.3.5.5). Catalysed by carbamoyl-phosphate synthase large subunit: carB; carbamoyl-phosphate synthase small subunit: carA.
  2-Oxoglutarate => L-Glutamate. L-Aspartate + 2-Oxoglutarate <=> Oxaloacetate + L-Glutamate (R00355, EC 2.6.1.1). Catalysed by aspartate aminotransferase: GWK36_00475.

Modules complete in this genome:
  Ornithine biosynthesis, glutamate => ornithine (M00028)
  Arginine biosynthesis, ornithine => arginine (M00844)
